One subsystem of 419474.10 (emmamglass/ProbioticsAndWomensHealth), a genome-scale metabolic model of Brucella haematophila: 28 reactions and 84 genes.
The model file names no subsystems; reactions are grouped by the subsystem or pathway that their identifiers have in BiGG, VMH, KEGG or MetaCyc, so a group may be only a fragment of its pathway.
Gene identifiers with a prefix, such as tbz:BK011_03200, appear to be sequence matches in KEGG and can belong to other species.

reaction | equation | compartment | EC | gene rule | PMID
Itp:Oxaloacetate Carboxy-Lyase (Adding Itp; Phosphoenolpyruvate-Forming) | Oxaloacetate + ITP -> Phosphoenolpyruvate + CO2 + IDP | cytosol | 4.1.1.32 | tbz:BK011_03200 or tbm:BK010_04020 | -
Gtp:Oxaloacetate Carboxy-Lyase (Adding Gtp;Phosphoenolpyruvate-Forming) | Oxaloacetate + GTP <-> CO2 + GDP + Phosphoenolpyruvate | cytosol | 4.1.1.32 | tbz:BK011_03200 or tbm:BK010_04020 | -
ATP:pyruvate 2-O-phosphotransferase | ADP + Phosphoenolpyruvate + H+ <-> ATP + Pyruvate | cytosol | 2.7.1.40 | oan:Oant_1165 | -
pyruvate dehydrogenase E1 component alpha subunit | Pyruvate + TPP + H+ -> 2-Hydroxyethyl-ThPP + CO2 | cytosol | 1.2.4.1, 2.2.1.6, 4.1.1.1 | ops:A8A54_05250 or bof:FQV39_10725 or scg:SCI_0939 or och:CES85_1266 or oan:Oant_1410 or soi:I872_04535 or oan:Oant_1805 or oan:Oant_1804 or mmyr:MXMO3_01385 or gsu:GSU2436 or rlb:RLEG3_08675 or bpp:BPI_II558 | -
2-(alpha-Hydroxyethyl)thiamine diphosphate:lipoamide | Lipoamide + 2-Hydroxyethyl-ThPP <-> TPP + S-Acetyldihydrolipoamide | cytosol | 1.2.4.1 | ops:A8A54_05250 or scg:SCI_0939 or och:CES85_1266 or soi:I872_04535 or mmyr:MXMO3_01385 or gsu:GSU2436 | -
DIHYDLIPACETRANS-RXN | Dihydrolipoamide + Acetyl-CoA <-> S-Acetyldihydrolipoamide + CoA | cytosol | 2.3.1.12 | oan:Oant_4115 or por:APT59_12140 or ops:A8A54_05245 or ops:A8A54_15690 or och:CES85_3445 or dor:Desor_4331 | -
14-3-2-protein | 2-Phospho-D-glycerate <-> H2O + Phosphoenolpyruvate | cytosol | 4.2.1.11 | och:CES85_1270 or ead:OV14_b1249 | -
ATP:oxaloacetate carboxy-lyase (transphosphorylating) | ATP + Oxaloacetate <-> ADP + CO2 + Phosphoenolpyruvate | cytosol | 4.1.1.49 | bms:BR2089 | -
Alpha-D-Glucose-1-Phosphate Phosphohydrolase | H2O + Glucose-1-phosphate -> Phosphate + ALPHA-D-GLUCOSE | cytosol | 3.1.3.10 | brs:S23_33550 or pbf:CFX0092_A0352 | -
ATP:alpha-D-glucose 6-phosphotransferase | ATP + ALPHA-D-GLUCOSE <-> ADP + H+ + 6-O-phosphonato-alpha-D-glucopyranose | cytosol | 2.7.1.1, 2.7.1.2 | pve:UC34_05890 or hee:hmeg3_19115 or aza:AZKH_2682 or pnr:AT302_01195 or ntr:B0W44_08980 or mum:FCL38_14945 or aon:DEH84_11885 or bms:BRA1049 or cbae:COR50_19990 | -
RXN-6182 | 6-O-phosphonato-alpha-D-glucopyranose <-> 6-O-phosphonato-beta-D-fructofuranose | cytosol | 5.3.1.9 | bms:BR0285 | -
D-fructose 1,6-diphosphatase | H2O + 1,6-di-O-phosphonato-beta-D-fructofuranose <-> Phosphate + 6-O-phosphonato-beta-D-fructofuranose | cytosol | 3.1.3.11 | oan:Oant_1919 | -
ALCOHOL-DEHYDROG-RXN | Ethanol + NAD <-> NADH + H+ + Acetaldehyde | cytosol | 1.1.1.1, 1.1.1.71 | bpe:BP0777 or gym:GYMC10_3212 or brj:BKD03_06695 or bpt:Bpet3517 or oan:Oant_0272 or bxe:Bxe_C1266 or sfd:USDA257_c42170 or agr:AGROH133_06409 or oan:Oant_3883 or mdx:BTO20_12475 or lpil:LIP_2323 or oan:Oant_0144 | -
Aldehyde Dehydrogenase, Putative (Aldh) | H2O + NAD + Acetaldehyde <-> NADH + Acetate + 2 H+ | cytosol | 1.2.1.3, 1.2.1.5 | bxe:Bxe_A0172 or oan:Oant_3782 or ctt:CtCNB1_3907 or oan:Oant_1459 or tpro:Ga0080559_TMP4188 or oan:Oant_1286 | -
Acetyl-Coa Synthetase | ATP + CoA + Acetate -> Acetyl-CoA + PPi + AMP + H+ | cytosol | 6.2.1.1 | mrb:Mrub_1301 or bmf:BAB1_1819 or mhd:Marky_1817 or pcon:B0A89_14370 or taq:TO73_1447 or mtai:Mtai_v1c16740 or tpro:Ga0080559_TMP4184 or hyb:Q5W_03760 or oan:Oant_3109 | -
Acetate--Coa Ligase (Adp-Forming) | ATP + CoA + Acetate <-> ADP + Phosphate + Acetyl-CoA | cytosol | 6.2.1.13 | dmu:Desmu_0896 | -
Aldehyde Dehydrogenase, Putative / Antiquitin, Putative | H2O + NADP + Acetaldehyde <-> NADPH + Acetate + 2 H+ | cytosol | 1.2.1.3, 1.2.1.4, 1.2.1.5 | oan:Oant_0271 | -
2-Phospho-D-glycerate 2,3-phosphomutase | 3-Phosphoglycerate <-> 2-Phospho-D-glycerate | cytosol | 5.4.2.1, 5.4.2.11, 5.4.2.12 | brj:BKD03_00060 or ead:OV14_a0180 or mcw:A8L33_09705 | -
Phosphoglucomutase | Glucose-1-phosphate <-> D-glucose-6-phosphate | cytosol | 5.4.2.2, 5.4.2.5 | salx:SALLE_v1c03860 or oan:Oant_0065 | -
Glucose-6-Phosphate Isomerase | D-glucose-6-phosphate <-> beta-D-Glucose 6-phosphate | cytosol | 5.1.3.15, 5.3.1.9 | slm:BIZ42_09255 or psuw:WQ53_08320 or srh:BAY15_0072 or stek:AXG53_18125 or bms:BR0285 | -
Glucokinase | ATP + beta-D-Glucose <-> ADP + H+ + beta-D-Glucose 6-phosphate | cytosol | 2.7.1.1, 2.7.1.2 | pve:UC34_05890 or hee:hmeg3_19115 or aza:AZKH_2682 or pnr:AT302_01195 or ntr:B0W44_08980 or mum:FCL38_14945 or aon:DEH84_11885 or bms:BRA1049 or cbae:COR50_19990 | -
Glucose-6-Phosphate Isomerase | beta-D-Glucose 6-phosphate <-> D-fructose-6-phosphate | cytosol | 5.3.1.9 | bms:BR0285 | -
Enzyme N6-(Dihydrolipoyl)Lysine:Nad+ Oxidoreductase; Dihydrolipoyl Dehydrogenase | Dihydrolipoamide-E + NAD <-> NADH + H+ + Enzyme N6-(lipoyl)lysine | cytosol | 1.8.1.4 | bms:BR1126 or ops:A8A54_13960 or ops:A8A54_17095 | -
1,6-Diphosphofructose aldolase | 1,6-di-O-phosphonato-beta-D-fructofuranose <-> Glycerone-phosphate + Glyceraldehyde3-phosphate | cytosol | 4.1.2.13 | oan:Oant_1185 | -
Triosephosphate Isomerase | Glyceraldehyde3-phosphate <-> Glycerone-phosphate | cytosol | 5.3.1.1 | oan:Oant_2051 | -
3-phosphoglyceraldehyde dehydrogenase | NAD + Phosphate + Glyceraldehyde3-phosphate <-> 1,3-Bisphospho-D-glycerate + NADH + H+ | cytosol | 1.2.1.12, 1.2.1.59 | oan:Oant_1189 | -
3-PGK | ATP + 3-Phosphoglycerate <-> ADP + 1,3-Bisphospho-D-glycerate | cytosol | 2.7.2.3 | dsd:GD606_04755 or ops:A8A54_08835 | -
Aldose 1-epimerase | D-Glucose <-> beta-D-Glucose | cytosol | 5.1.3.3 | ops:A8A54_03865 | -

Genes: mrb:Mrub_1301, bmf:BAB1_1819, mhd:Marky_1817, pcon:B0A89_14370, taq:TO73_1447, mtai:Mtai_v1c16740, tpro:Ga0080559_TMP4184, hyb:Q5W_03760, oan:Oant_3109, oan:Oant_4115, por:APT59_12140, ops:A8A54_05245, ops:A8A54_15690, och:CES85_3445, dor:Desor_4331, tbz:BK011_03200, tbm:BK010_04020, brs:S23_33550, pbf:CFX0092_A0352, bxe:Bxe_A0172, oan:Oant_3782, ctt:CtCNB1_3907, oan:Oant_1459, tpro:Ga0080559_TMP4188, oan:Oant_1286, ops:A8A54_05250, bof:FQV39_10725, scg:SCI_0939, och:CES85_1266, oan:Oant_1410, soi:I872_04535, oan:Oant_1805, oan:Oant_1804, mmyr:MXMO3_01385, gsu:GSU2436, rlb:RLEG3_08675, bpp:BPI_II558, oan:Oant_1165, bpe:BP0777, gym:GYMC10_3212, brj:BKD03_06695, bpt:Bpet3517, oan:Oant_0272, bxe:Bxe_C1266, sfd:USDA257_c42170, agr:AGROH133_06409, oan:Oant_3883, mdx:BTO20_12475, lpil:LIP_2323, oan:Oant_0144, och:CES85_1270, ead:OV14_b1249, brj:BKD03_00060, ead:OV14_a0180, mcw:A8L33_09705, dmu:Desmu_0896, slm:BIZ42_09255, psuw:WQ53_08320, srh:BAY15_0072, stek:AXG53_18125, bms:BR0285, pve:UC34_05890, hee:hmeg3_19115, aza:AZKH_2682, pnr:AT302_01195, ntr:B0W44_08980, mum:FCL38_14945, aon:DEH84_11885, bms:BRA1049, cbae:COR50_19990, oan:Oant_1189, salx:SALLE_v1c03860, oan:Oant_0065, oan:Oant_0271, bms:BR1126, ops:A8A54_13960, ops:A8A54_17095, oan:Oant_1185, dsd:GD606_04755, ops:A8A54_08835, ops:A8A54_03865, oan:Oant_2051, oan:Oant_1919, bms:BR2089

Subsystem: Glycolysis / Gluconeogenesis